CTP biosynthesis via de novo pathway in Azotobacter chroococcum NCIMB 8003

Class: Pyrimidine metabolism. Proteins placed by automatic annotation (unreviewed entries).

Sub-pathway: UDP from UMP (UMPK route)
Step 1 of 1: UMP kinase (EC 2.7.4.22). Genes: pyrH (Achr_11400, A0A0C4WMS6)
  UMP + ATP = UDP + ADP [RHEA:24400]

Sub-pathway: CTP from UDP
Step 2 of 2: CTP synthase (glutamine hydrolyzing) (EC 6.3.4.2). Genes: pyrG (Achr_11560, A0A0C4WKP5)
  UTP + L-glutamine + ATP + H2O = CTP + L-glutamate + ADP + phosphate + 2 H(+) [RHEA:26426]
  L-glutamine + H2O = L-glutamate + NH4(+) [RHEA:15889]
  UTP + NH4(+) + ATP = CTP + ADP + phosphate + 2 H(+) [RHEA:16597]
